C5-Branched dibasic acid metabolism - Aestuariibaculum sp. YM273
KEGG pathway aest00660
Organism: Aestuariibaculum sp. YM273 (Prokaryotes > Bacteria > Bacteroidota > Aestuariibaculum)
The steps and any description are KEGG's general ones. This genome's genes are matched to them by orthology.
Class: Metabolism > Carbohydrate metabolism

## Isoleucine biosynthesis, pyruvate => 2-oxobutanoate (module M00535, complete in this genome)
1. Pyruvate => (R)-2-Methylmalate. Acetyl-CoA + Pyruvate + H2O <=> (R)-2-Methylmalate + CoA (R07399, EC 2.3.3.21). Catalysed by (R)-citramalate synthase: RBH94_13720.
2. (R)-2-Methylmalate <=> 2-Methylmaleate. (R)-2-Methylmalate <=> 2-Methylmaleate + H2O (R03896, EC 4.2.1.35). Catalysed by 3-isopropylmalate/(R)-2-methylmalate dehydratase large subunit: leuC (RBH94_13730); 3-isopropylmalate/(R)-2-methylmalate dehydratase small subunit: leuD (RBH94_13725).
3. 2-Methylmaleate <=> D-erythro-3-Methylmalate. 2-Methylmaleate + H2O <=> D-erythro-3-Methylmalate (R03898, EC 4.2.1.35). Catalysed by 3-isopropylmalate/(R)-2-methylmalate dehydratase large subunit: leuC; 3-isopropylmalate/(R)-2-methylmalate dehydratase small subunit: leuD.
4. D-erythro-3-Methylmalate <=> 2-Oxobutanoate. 2-Oxobutanoate + CO2 + NADH + H+ <=> D-erythro-3-Methylmalate + NAD+ (R00994, EC 1.1.1.85). Catalysed by 3-isopropylmalate dehydrogenase: leuB (RBH94_07940), leuB (RBH94_13715).

## Further reactions
  Pyruvate => (S)-2-Acetolactate. (S)-2-Acetolactate + CO2 <=> 2 Pyruvate (R00226, EC 2.2.1.6). Catalysed by acetolactate synthase I/II/III large subunit: ilvB (RBH94_07830); acetolactate synthase I/III small subunit: ilvN (RBH94_07835).
  Itaconate <=> Itaconyl-CoA. ATP + Itaconate + CoA <=> ADP + Orthophosphate + Itaconyl-CoA (R02404, EC 6.2.1.5). Catalysed by succinyl-CoA synthetase alpha subunit: sucD (RBH94_13820); succinyl-CoA synthetase beta subunit: sucC (RBH94_00420).

## Modules complete in this genome
  Isoleucine biosynthesis, pyruvate => 2-oxobutanoate (M00535)
